Organism: Durio zibethinus
Source: MapMan bin assignment (PLAZA 5.0)

Component PYL/RCAR (19):
Duzib235G0457 Duzib168G0920 Duzib205G1436 Duzib106G0085 Duzib205G0675 Duzib205G0284 Duzib084G0751 Duzib150G1182 Duzib084G0638 Duzib093G1116 Duzib093G1825 Duzib068G1364 Duzib187G0308 Duzib128G1831 Duzib235G0278 Duzib133G1278 Duzib192G0465 Duzib106G1062 Duzib114G0779

Regulatory phosphatase component (7):
Duzib187G0282, Duzib150G0173, Duzib168G2048, Duzib235G0551, Duzib168G2241, Duzib150G0697, Duzib192G0930

MapMan bin: Phytohormone action > abscisic acid > perception and signalling > receptor activities > cytoplasm-localized receptor complex
Identifier: 11.1.2.1.1
Parent bin: Phytohormone action > abscisic acid > perception and signalling > receptor activities
Child terms with annotated genes: Phytohormone action > abscisic acid > perception and signalling > receptor activities > cytoplasm-localized receptor complex > receptor component PYL/RCAR (19); Phytohormone action > abscisic acid > perception and signalling > receptor activities > cytoplasm-localized receptor complex > regulatory phosphatase component (7)
